272917.10 (emmamglass/ProbioticsAndWomensHealth): Sphingolipid metabolism
Organism: Planococcus chinensis
3 reactions and 3 genes.
The model file names no subsystems; reactions are grouped by the subsystem or pathway that their identifiers have in BiGG, VMH, KEGG or MetaCyc, so a group may be only a fragment of its pathway.
Identifiers like vir:X953_15095 are KEGG genes, often of other species, which seem to stand in for this genome's matching genes.

1. Sulfatide sulfohydrolase, EC 3.1.6.1, 3.1.6.8
   Sulfatide + H2O ⇌ Cerebroside + Sulfate + H+  (cytosol)
   Genes: vir:X953_15095

2. Digalactosylceramide galactohydrolase, EC 3.2.1.22
   Digalactosylceramide + H2O ⇌ beta D-Galactose + Cerebroside  (cytosol)
   Genes: pana:BBH88_17890

3. R06099, EC 3.2.1.23
   LacCer + H2O ⇌ alpha-D-Galactose + Glucocerebroside  (cytosol)
   Genes: taj:C1A40_05145

Genes: vir:X953_15095, taj:C1A40_05145, pana:BBH88_17890